# Folate biosynthesis - Hypericibacter adhaerens
KEGG pathway hadh00790
Organism: Hypericibacter adhaerens (Prokaryotes > Bacteria > Alphaproteobacteria > Hypericibacter)
Derived from the reference map by orthology, which does not show that the pathway is active here.
Class: Metabolism > Metabolism of cofactors and vitamins

## Molybdenum cofactor biosynthesis, GTP => molybdenum cofactor (module M00880, complete in this genome)
1) GTP => (8S)-3',8-Cyclo-7,8-dihydroguanosine 5'-triphosphate. GTP + S-Adenosyl-L-methionine + Reduced acceptor <=> (8S)-3',8-Cyclo-7,8-dihydroguanosine 5'-triphosphate + 5'-Deoxyadenosine + L-Methionine + Acceptor (R09394, EC 4.1.99.22). Catalysed by GTP 3',8-cyclase: moaA (FRZ61_35410).
2) (8S)-3',8-Cyclo-7,8-dihydroguanosine 5'-triphosphate => Precursor Z. (8S)-3',8-Cyclo-7,8-dihydroguanosine 5'-triphosphate + H2O <=> Precursor Z + Diphosphate (R11372, EC 4.6.1.17). Catalysed by cyclic pyranopterin monophosphate synthase: moaC (FRZ61_22410).
3) Precursor Z => Molybdopterin. Precursor Z + 2 Thiocarboxy-[sulfur-carrier protein] <=> Molybdopterin + 2 Sulfur-carrier protein (R09395, EC 2.8.1.12). Catalysed by molybdopterin synthase catalytic subunit: moaE (FRZ61_09720).
4) Molybdopterin => Adenylated molybdopterin. ATP + Molybdopterin <=> Diphosphate + Adenylated molybdopterin (R09726, EC 2.7.7.75). Catalysed by molybdopterin adenylyltransferase: FRZ61_08180.
5) Adenylated molybdopterin => Molybdoenzyme molybdenum cofactor. Adenylated molybdopterin + Molybdate <=> Molybdoenzyme molybdenum cofactor + AMP + H2O (R09735, EC 2.10.1.1). Catalysed by molybdopterin molybdotransferase: FRZ61_06430, FRZ61_09790, moeA (FRZ61_22420).

## Tetrahydrofolate biosynthesis, GTP => THF (module M00126, partly present)
1) GTP => Formamidopyrimidine nucleoside triphosphate. GTP + H2O <=> Formamidopyrimidine nucleoside triphosphate (R00428, EC 3.5.4.16). Catalysed by GTP cyclohydrolase IA: folE (FRZ61_06150).
2) Formamidopyrimidine nucleoside triphosphate => 2,5-Diaminopyrimidine nucleoside triphosphate. Formamidopyrimidine nucleoside triphosphate + H2O <=> 2,5-Diaminopyrimidine nucleoside triphosphate + Formate (R05046, EC 3.5.4.16). Catalysed by GTP cyclohydrolase IA: folE.
3) 2,5-Diaminopyrimidine nucleoside triphosphate <=> 2,5-Diamino-6-(5'-triphosphoryl-3',4'-trihydroxy-2'-oxopentyl)-amino-4-oxopyrimidine (R05048, EC 3.5.4.16). Catalysed by GTP cyclohydrolase IA: folE.
4) 2,5-Diamino-6-(5'-triphosphoryl-3',4'-trihydroxy-2'-oxopentyl)-amino-4-oxopyrimidine => 7,8-Dihydroneopterin 3'-triphosphate. 7,8-Dihydroneopterin 3'-triphosphate + H2O <=> 2,5-Diamino-6-(5'-triphosphoryl-3',4'-trihydroxy-2'-oxopentyl)-amino-4-oxopyrimidine (R04639, EC 3.5.4.16). Catalysed by GTP cyclohydrolase IA: folE.
5) 7,8-Dihydroneopterin 3'-triphosphate => Dihydroneopterin phosphate. Reaction R04638. No gene is listed for this step.
6) Dihydroneopterin phosphate => 7,8-Dihydroneopterin. Reaction R04621. No gene is listed for this step.
- Alternative to steps 5-6: 7,8-Dihydroneopterin 3'-triphosphate => 7,8-Dihydroneopterin. 7,8-Dihydroneopterin 3'-triphosphate + 3 H2O <=> 7,8-Dihydroneopterin + 3 Orthophosphate (R04620, EC 3.1.3.1). Catalysed by alkaline phosphatase D: FRZ61_51720.
7) 7,8-Dihydroneopterin => 6-(Hydroxymethyl)-7,8-dihydropterin. 7,8-Dihydroneopterin <=> Glycolaldehyde + 6-(Hydroxymethyl)-7,8-dihydropterin (R03504, EC 4.1.2.25). Catalysed by 7,8-dihydroneopterin aldolase/epimerase/oxygenase: FRZ61_09830.
8) 6-(Hydroxymethyl)-7,8-dihydropterin => 6-Hydroxymethyl-7,8-dihydropterin diphosphate. ATP + 6-(Hydroxymethyl)-7,8-dihydropterin <=> AMP + 6-Hydroxymethyl-7,8-dihydropterin diphosphate (R03503, EC 2.7.6.3). Catalysed by 2-amino-4-hydroxy-6-hydroxymethyldihydropteridine diphosphokinase: FRZ61_27050.
9) From the product of step 7: 6-(Hydroxymethyl)-7,8-dihydropterin => Dihydropteroate. 6-(Hydroxymethyl)-7,8-dihydropterin + 4-Aminobenzoate <=> Dihydropteroate + H2O (R03066, EC 2.5.1.15). Catalysed by dihydropteroate synthase: FRZ61_39310.
10) From the product of step 8: 6-Hydroxymethyl-7,8-dihydropterin diphosphate => Dihydropteroate. 6-Hydroxymethyl-7,8-dihydropterin diphosphate + 4-Aminobenzoate <=> Diphosphate + Dihydropteroate (R03067, EC 2.5.1.15). Catalysed by dihydropteroate synthase: FRZ61_39310.
11) Dihydropteroate => Dihydrofolate. ATP + Dihydropteroate + L-Glutamate <=> ADP + Orthophosphate + Dihydrofolate (R02237, EC 6.3.2.12, 6.3.2.17). Catalysed by dihydrofolate synthase / folylpolyglutamate synthase: folC (FRZ61_01970).
12) Dihydrofolate <=> Tetrahydrofolate. Reaction R00936 or R00939. No gene is listed for this step.

## Further reactions
- GTP => 2,5-Diamino-6-(5-phospho-D-ribosylamino)pyrimidin-4(3H)-one. GTP + 4 H2O <=> Formate + 2,5-Diamino-6-(5-phospho-D-ribosylamino)pyrimidin-4(3H)-one + 2 Orthophosphate (R00425, EC 3.5.4.25). Catalysed by GTP cyclohydrolase II: FRZ61_50810; 3,4-dihydroxy 2-butanone 4-phosphate synthase / GTP cyclohydrolase II: FRZ61_26490.
- 7-Cyano-7-carbaguanine => 7-Aminomethyl-7-carbaguanine. 7-Aminomethyl-7-carbaguanine + 2 NADP+ <=> 7-Cyano-7-carbaguanine + 2 NADPH + 2 H+ (R07605, EC 1.7.1.13). Catalysed by 7-cyano-7-deazaguanine reductase: queF (FRZ61_04270).
- 7,8-Dihydroneopterin => 7,8-Dihydroxanthopterin. 7,8-Dihydroneopterin + Oxygen <=> 7,8-Dihydroxanthopterin + Formate + Glycolaldehyde (R11037, EC 1.13.11.81). Catalysed by 7,8-dihydroneopterin aldolase/epimerase/oxygenase: FRZ61_09830.
- 7,8-Dihydroneopterin <=> 7,8-Dihydromonapterin (R11073, EC 5.1.99.8). Catalysed by 7,8-dihydroneopterin aldolase/epimerase/oxygenase: FRZ61_09830.
- Tetrahydrofolate <=> THF-L-glutamate. ATP + Tetrahydrofolate + L-Glutamate <=> ADP + Orthophosphate + THF-L-glutamate (R00942, EC 6.3.2.17). Catalysed by dihydrofolate synthase / folylpolyglutamate synthase: folC.
- Tetrahydrobiopterin => 4a-Hydroxytetrahydrobiopterin. L-Phenylalanine + Tetrahydrobiopterin + Oxygen <=> L-Tyrosine + 4a-Hydroxytetrahydrobiopterin (R07211, EC 1.14.16.1). Catalysed by phenylalanine-4-hydroxylase: phhA (FRZ61_12840).
- 4a-Hydroxytetrahydrobiopterin => Dihydrobiopterin. 4a-Hydroxytetrahydrobiopterin <=> Dihydrobiopterin + H2O (R04734, EC 4.2.1.96). Catalysed by 4a-hydroxytetrahydrobiopterin dehydratase: FRZ61_49250.
- Molybdoenzyme molybdenum cofactor => Guanylyl molybdenum cofactor. Molybdoenzyme molybdenum cofactor + GTP <=> Guanylyl molybdenum cofactor + Diphosphate (R11581, EC 2.7.7.77). Catalysed by molybdenum cofactor guanylyltransferase: mobA (FRZ61_35330).
- Chorismate => 4-Amino-4-deoxychorismate. Chorismate + L-Glutamine <=> 4-Amino-4-deoxychorismate + L-Glutamate (R01716, EC 2.6.1.85). Catalysed by para-aminobenzoate synthetase / 4-amino-4-deoxychorismate lyase: FRZ61_25620.
- 4-Amino-4-deoxychorismate => 4-Aminobenzoate. 4-Amino-4-deoxychorismate <=> 4-Aminobenzoate + Pyruvate (R05553, EC 4.1.3.38). Catalysed by para-aminobenzoate synthetase / 4-amino-4-deoxychorismate lyase: FRZ61_25620.
- THF-polyglutamate <=> THF-polyglutamate. ATP + THF-polyglutamate(n) + L-Glutamate <=> ADP + Orthophosphate + THF-polyglutamate(n+1) (R04241, EC 6.3.2.17). Catalysed by dihydrofolate synthase / folylpolyglutamate synthase: folC.

## Modules complete in this genome
- Molybdenum cofactor biosynthesis, GTP => molybdenum cofactor (M00880)
